Sucrose metabolism in Rosa chinensis

Class: Glycan biosynthesis. Proteins placed by automatic annotation (unreviewed entries).

Other members. Genes: RchiOBHm_Chr7g0232631 (A0A2P6PFZ4), RchiOBHm_Chr6g0272341 (A0A2P6PR86), RchiOBHm_Chr6g0300591 (A0A2P6PYI3), RchiOBHm_Chr6g0300631 (A0A2P6PYL5)
